KBase model GCF_000027145.1: Cofactor and Prosthetic Group Biosynthesis
Organism: Listeria seeligeri serovar 1/2b str. SLCC3954
4 reactions and 4 genes.
The model file names no subsystems; reactions are grouped by the subsystem or pathway that their identifiers have in BiGG, VMH, KEGG or MetaCyc, so a group may be only a fragment of its pathway.

reaction | equation | compartment | EC | gene rule | PMID
rxn10094_c0: S-adenosylmethione:2-demethylmenaquinone methyltransferase | S-Adenosyl-L-methionine + 2-Demethylmenaquinone 8 -> S-Adenosyl-homocysteine + H+ + Menaquinone 8 | cytosol | - | LSE_RS06085 | -
rxn04046_c0: Cobalt-precorrin-2 C(20)-methyltransferase | S-Adenosyl-L-methionine + 2 H+ + Cobalt-precorrin 2 <-> S-Adenosyl-homocysteine + Cobalt-precorrin 3 | cytosol | 2.1.1.151 | LSE_RS05415 | -
rxn09310_c0: thiazole phosphate synthesis | ATP + L-Tyrosine + L-Cysteine + 1-deoxy-D-xylulose5-phosphate -> H2O + CO2 + PPi + AMP + L-Alanine + 2 H+ + 4-Methyl-5--2-phosphoethyl-thiazole + 4-Hydroxy-benzylalcohol | cytosol | - | LSE_RS07100 and LSE_RS10085 | -
rxn08131_c0: 4-amino-2-methyl-5-phosphomethylpyrimidine synthetase | H2O + NAD + AIR -> NADH + 2 Formate + 4 H+ + 4-Amino-5-phosphomethyl-2-methylpyrimidine | cytosol | - | - | -

Genes: LSE_RS06085, LSE_RS07100, LSE_RS10085, LSE_RS05415